# Phytohormone action > abscisic acid > transport > abscisic acid transporter (AIT)

Organism: Manihot esculenta
Source: MapMan bin assignment (MapMan store resource 540)

Genes assigned to this bin (4):
LOC110615599 LOC122724913 LOC110610585 LOC110616590

Identifier: 11.1.4.1
Parent bin: Phytohormone action > abscisic acid > transport
